Organism: Solibacillus silvestris StLB046, genome GCF_000271325.1 (Bacilli); 11 of 21 orthologous groups of one pathway present.

- TufA, Translation elongation factor EF-Tu, a GTPase (COG0050): SSIL_RS01210 (WP_008406980.1, 395 aa)
- Pth, Peptidyl-tRNA hydrolase (COG0193; EC 3.1.1.29): SSIL_RS00235 (WP_014822297.1, 187 aa)
- PrfA, Protein chain release factor RF1 (COG0216): SSIL_RS17540 (WP_008404476.1, 358 aa)
- Efp, Translation elongation factor P (EF-P)/translation initiation factor 5A (eIF-5A) (COG0231): SSIL_RS08865 (WP_014823464.1, 185 aa)
- Tsf, Translation elongation factor EF-Ts (COG0264): SSIL_RS15360 (WP_008403253.1, 294 aa)
- InfC, Translation initiation factor IF-3 (COG0290): SSIL_RS06560 (WP_039967350.1, 167 aa)
- InfA, Translation initiation factor IF-1 (COG0361): SSIL_RS01370 (WP_008406932.1, 72 aa)
- FusA, Translation elongation factor EF-G, a GTPase (COG0480): SSIL_RS01205 (WP_014822410.1, 692 aa), SSIL_RS12760 (WP_014824113.1, 646 aa)
- InfB, Translation initiation factor IF-2, a GTPase (COG0532): SSIL_RS15295 (WP_008403235.1, 790 aa)
- PrfB, Protein chain release factor PrfB (COG1186): SSIL_RS16870 (WP_148271549.1, 367 aa)
- PrfC, Peptide chain release factor RF-3 (COG4108): SSIL_RS16535 (WP_014824591.1, 523 aa)
Not found in this genome: SUI1 (COG0023), SUI2 (COG1093), GCD2 (COG1184), eRF1 (COG1503), GCD7 (COG1601), TIF6 (COG1976), EFB1 (COG2092), SelB (COG3276), TEF1 (COG5256), GCD11 (COG5257)

Pathway or system: Translation factors.
